PHAs Metabolism in Mycobacterium insubricum DSM 45130
Subsystem of EMBL GEMs Mycobacterium insubricum DSM 45130, a genome-scale metabolic model of Mycobacterium insubricum DSM 45130. It holds 14 reactions and 2 genes.
The model file names no subsystems; reactions are grouped by the subsystem or pathway that their identifiers have in BiGG, VMH, KEGG or MetaCyc, so a group may be only a fragment of its pathway.

1. DPHAPC100
   CoA + C10:0-Medium-chain length Polyhydroxyalkanoate. => (R)-Hydroxydecanoyl-CoA + Medium-chain length Polyhydroxyalkanoate growing.  (cytosol)
   Genes: WP_083031687.1

2. PHAPC100
   (R)-Hydroxydecanoyl-CoA + Medium-chain length Polyhydroxyalkanoate growing. => CoA + C10:0-Medium-chain length Polyhydroxyalkanoate.  (cytosol)
   Genes: WP_083031704.1

3. PHAPC120
   (R)-3-Hydroxydodecanoyl-CoA + Medium-chain length Polyhydroxyalkanoate growing. => CoA + C12:0-Medium-chain length Polyhydroxyalkanoate.  (cytosol)
   Genes: WP_083031704.1

4. DPHAPC120
   CoA + C12:0-Medium-chain length Polyhydroxyalkanoate. => (R)-3-Hydroxydodecanoyl-CoA + Medium-chain length Polyhydroxyalkanoate growing.  (cytosol)
   Genes: WP_083031687.1

5. PHAPC121
   (R)-Hydroxydodecanoyl-5-en-CoA + Medium-chain length Polyhydroxyalkanoate growing. => CoA + C12:1-Medium-chain length Polyhydroxyalkanoate.  (cytosol)
   Genes: WP_083031704.1

6. DPHAPC121
   CoA + C12:1-Medium-chain length Polyhydroxyalkanoate. => (R)-Hydroxydodecanoyl-5-en-CoA + Medium-chain length Polyhydroxyalkanoate growing.  (cytosol)
   Genes: WP_083031687.1

7. PHAPC140
   (R)-3-hydroxytetradecanoyl-coa + Medium-chain length Polyhydroxyalkanoate growing. => CoA + C14:0-Medium-chain length Polyhydroxyalkanoate.  (cytosol)
   Genes: WP_083031704.1

8. DPHAPC140
   CoA + C14:0-Medium-chain length Polyhydroxyalkanoate. => (R)-3-hydroxytetradecanoyl-coa + Medium-chain length Polyhydroxyalkanoate growing.  (cytosol)
   Genes: WP_083031687.1

9. PHAPC141
   (R)-3-hydroxy-cis-myristol-7-eoyl-CoA + Medium-chain length Polyhydroxyalkanoate growing. => CoA + C14:1-Medium-chain length Polyhydroxyalkanoate.  (cytosol)
   Genes: WP_083031704.1

10. DPHAPC141
   CoA + C14:1-Medium-chain length Polyhydroxyalkanoate. => (R)-3-hydroxy-cis-myristol-7-eoyl-CoA + Medium-chain length Polyhydroxyalkanoate growing.  (cytosol)
   Genes: WP_083031687.1

11. PHAPC60
   (R)-Hydroxyhexanoyl-CoA + Medium-chain length Polyhydroxyalkanoate growing. => CoA + C6:0-Medium-chain length Polyhydroxyalkanoate  (cytosol)
   Genes: WP_083031704.1

12. DPHAPC60
   CoA + C6:0-Medium-chain length Polyhydroxyalkanoate => (R)-Hydroxyhexanoyl-CoA + Medium-chain length Polyhydroxyalkanoate growing.  (cytosol)
   Genes: WP_083031687.1

13. PHAPC80
   (R)-Hydroxyoctanoyl-CoA + Medium-chain length Polyhydroxyalkanoate growing. => CoA + C8:0-Medium-chain length Polyhydroxyalkanoate.  (cytosol)
   Genes: WP_083031704.1

14. DPHAPC80
   CoA + C8:0-Medium-chain length Polyhydroxyalkanoate. => (R)-Hydroxyoctanoyl-CoA + Medium-chain length Polyhydroxyalkanoate growing.  (cytosol)
   Genes: WP_083031687.1

Genes: WP_083031687.1, WP_083031704.1